# LOC106296986 targets

Organism: Brassica oleracea
Source: PlantRegMap

Genes with the motif in their promoter (266):
LOC106340101, LOC106300547, LOC106297198, LOC106297998, LOC106304070, LOC106328903, LOC106326834, LOC106311468, LOC106298868, LOC106293329, LOC106335452, LOC106331827, LOC106296500, LOC106327627, LOC106340943, LOC106342140, LOC106297966, LOC106324569, LOC106312518, LOC106342750, LOC106304290, LOC106335876, LOC106293762, LOC106321515, LOC106292255,
LOC106302781, LOC106294667, LOC106321111, LOC106331170, LOC106330997, LOC106306038, LOC106333115, LOC106341848, LOC106314188, LOC106294440, LOC106294441, LOC106330831, LOC106344155, LOC106309112, LOC106298310, LOC106326327, LOC106337356, LOC106308169, LOC106333515, LOC106320279, LOC106305330, LOC106311132, LOC106301695, LOC106317454, LOC106344006,
LOC106300255, LOC106298522, LOC106324486, LOC106316569, LOC106333889, LOC106332028, LOC106301645, LOC106330334, LOC106339221, LOC106342111, LOC106302375, LOC106294883, LOC106314078, LOC106338606, LOC106301618, LOC106299642, LOC106318340, LOC106326808, LOC106305047, LOC106300173, LOC106334606, LOC106312267, LOC106336719, LOC106299113, LOC106313116,
LOC106296834, LOC106343417, LOC106304049, LOC106311950, LOC106312076, LOC106342790, LOC106338538, LOC106293236, LOC106301136, LOC106331123, LOC106322967, LOC106298633, LOC106297769, LOC106315966, LOC106344758, LOC106336334, LOC106301159, LOC106324185, LOC106299563, LOC106309544, LOC106307269, LOC106327439, LOC106292742, LOC106298840, LOC106319079,
LOC106307945, LOC106300815, LOC106336541, LOC106328601, LOC106340444, LOC106292230, LOC106306236, LOC106306435, LOC106302341, LOC106332935, LOC106326382, LOC106328815, LOC106306560, LOC106339818, LOC106306034, LOC106304955, LOC106316978, LOC106329852, LOC106319913, LOC106339923, LOC106344350, LOC106344205, LOC106334078, LOC106303209, LOC106316271,
LOC106301142, LOC106311360, LOC106314068, LOC106322996, LOC106292231, LOC106311673, LOC106308193, LOC106307036, LOC106297184, LOC106305647, LOC106298242, LOC106301909, LOC106298046, LOC106305161, LOC106337838, LOC106344431, LOC106313599, LOC106338255, LOC106317583, LOC106306043, LOC106341611, LOC106336477, LOC106301661, LOC106317772, LOC106331051,
LOC106338728, LOC106341999, LOC106340854, LOC106330285, LOC106325010, LOC106328306, LOC106343935, LOC106305360, LOC106300504, LOC106341602, LOC106317190, LOC106299796, LOC106334393, LOC106311721, LOC106336865, LOC106340783, LOC106294349, LOC106332623, LOC106325760, LOC106325226, LOC106315188, TRNAG-CCC, LOC106308605, LOC106341804, LOC106307846,
LOC106317678, LOC106314855, LOC106318538, LOC106336752, LOC106305431, LOC106310663, LOC106332730, LOC106340689, LOC106304232, LOC106303538, LOC106329006, TRNAP-AGG, LOC106331025, LOC106327053, LOC106338311, LOC106332368, LOC106345029, LOC106325283, LOC106323253, LOC106319044, LOC106305170, LOC106314980, LOC106296832, LOC106325046, LOC106292408,
LOC106317880, LOC106325208, LOC106343508, LOC106306195, LOC106320399, LOC106313260, LOC106321372, LOC106307045, LOC106296347, LOC106325428, LOC106305989, LOC106333998, LOC106339223, LOC106317762, LOC106324792, LOC106340677, LOC106307221, LOC106312517, LOC106305888, LOC106329901, LOC106337647, LOC106313865, LOC106344522, LOC106307917, LOC106307298,
LOC106338572, LOC106314343, LOC106302662, LOC106328267, LOC106327121, LOC106318115, LOC106292277, LOC106339871, LOC106343763, LOC106305003, LOC106336136, LOC106333413, LOC106315186, LOC106304856, LOC106328546, LOC106325128, LOC106332240, LOC106305570, LOC106311651, LOC106298568, LOC106320191, LOC106311497, LOC106314908, LOC106311304, LOC106295701,
LOC106337337, LOC106333510, LOC106314221, LOC106325486, LOC106294217, LOC106330695, LOC106326813, LOC106303978, LOC106322637, LOC106330050, LOC106337672, LOC106297614, LOC106306167, LOC106336663, LOC106319763, LOC106340624
